Organism: Physcomitrium patens
Source: MapMan bin assignment (PLAZA 5.0)

Genes assigned to this bin (2):
- LOC112279251 (uncharacterized LOC112279251)
- LOC112290006 (uncharacterized LOC112290006)

MapMan bin: Vesicle trafficking > post-Golgi trafficking > vesicle tethering > Golgin-mediated tethering > golgin (GC3/GC4)
Identifier: 22.3.4.10.5
Parent bin: Vesicle trafficking > post-Golgi trafficking > vesicle tethering > Golgin-mediated tethering
